# RNA biosynthesis > RNA polymerase II-dependent transcription > transcription co-activation > TAF module shared with SAGA/TFIId complexes

Organism: Vaccinium macrocarpon
Source: MapMan bin assignment (PLAZA 5.0)

RNA biosynthesis > RNA polymerase II-dependent transcription > transcription co-activation > TAF module shared with SAGA/TFIId complexes > component TAF5 (1):
vmacro11252

RNA biosynthesis > RNA polymerase II-dependent transcription > transcription co-activation > TAF module shared with SAGA/TFIId complexes > component TAF6 (2):
- vmacro09377
- vmacro22994

RNA biosynthesis > RNA polymerase II-dependent transcription > transcription co-activation > TAF module shared with SAGA/TFIId complexes > component TAF9 (2):
vmacro15039 vmacro16353

RNA biosynthesis > RNA polymerase II-dependent transcription > transcription co-activation > TAF module shared with SAGA/TFIId complexes > component TAF10 (1):
vmacro05092

RNA biosynthesis > RNA polymerase II-dependent transcription > transcription co-activation > TAF module shared with SAGA/TFIId complexes > component TAF12 (1):
vmacro22041

Identifier: 15.3.4.1
Parent bin: RNA biosynthesis > RNA polymerase II-dependent transcription > transcription co-activation
Child terms with annotated genes: RNA biosynthesis > RNA polymerase II-dependent transcription > transcription co-activation > TAF module shared with SAGA/TFIId complexes > component TAF5 (1); RNA biosynthesis > RNA polymerase II-dependent transcription > transcription co-activation > TAF module shared with SAGA/TFIId complexes > component TAF6 (2); RNA biosynthesis > RNA polymerase II-dependent transcription > transcription co-activation > TAF module shared with SAGA/TFIId complexes > component TAF9 (2); RNA biosynthesis > RNA polymerase II-dependent transcription > transcription co-activation > TAF module shared with SAGA/TFIId complexes > component TAF10 (1); RNA biosynthesis > RNA polymerase II-dependent transcription > transcription co-activation > TAF module shared with SAGA/TFIId complexes > component TAF12 (1)
